# Riboflavin metabolism - Notechis scutatus (mainland tiger snake)
KEGG pathway nss00740
Organism: Notechis scutatus (mainland tiger snake) (Eukaryotes > Animals > Reptiles > Squamata)
The steps and any description are KEGG's general ones. This genome's genes are matched to them by orthology.
Class: Metabolism > Metabolism of cofactors and vitamins

## Reactions
FMN => FAD. ATP + FMN <=> Diphosphate + FAD (R00161, EC 2.7.7.2). Catalysed by FAD synthetase: FLAD1 (113428729).
FMN => Riboflavin. FMN + H2O <=> Riboflavin + Orthophosphate (R00548, EC 3.1.3.2). Catalysed by tartrate-resistant acid phosphatase type 5: ACP5 (113419950); low molecular weight phosphotyrosine protein phosphatase: ACP1 (113410632); lysosomal acid phosphatase: ACP2 (113414349).
Riboflavin => Reduced riboflavin. Reduced riboflavin + NADP+ <=> Riboflavin + NADPH + H+ (R05707, EC 1.5.1.30). Catalysed by biliverdin reductase / flavin reductase: BLVRB (113425551).
FAD => FMN. FAD + H2O <=> AMP + FMN (R00160, EC 3.6.1.9). Catalysed by ectonucleotide pyrophosphatase/phosphodiesterase family member 1/3: ENPP3 (113411179), ENPP1 (113411180).
FAD => FADH2. FAD + NADPH + H+ <=> FADH2 + NADP+ (R09520, EC 1.5.1.30). Catalysed by biliverdin reductase / flavin reductase: BLVRB.
